Aminoacyl-tRNA synthetases in Psychromicrobium lacuslunae IHBB 11108

Genome GCF_000950575.1 (Actinomycetota); 21 of 26 orthologous groups present.

- AlaS, Alanyl-tRNA synthetase (COG0013; EC 6.1.1.7): UM93_RS04640 (WP_045073974.1, 896 aa)
  tRNA(Ala) + L-alanine + ATP = L-alanyl-tRNA(Ala) + AMP + diphosphate
- ArgS, Arginyl-tRNA synthetase (COG0018; EC 6.1.1.19): UM93_RS07235 (WP_045074682.1, 553 aa), UM93_RS14090 (WP_045076174.1, 576 aa)
  tRNA(Arg) + L-arginine + ATP = L-arginyl-tRNA(Arg) + AMP + diphosphate
- AspS, Aspartyl-tRNA synthetase (COG0173; EC 6.1.1.12): UM93_RS04590 (WP_199921806.1, 592 aa)
  tRNA(Asp) + L-aspartate + ATP = L-aspartyl-tRNA(Asp) + AMP + diphosphate
- CysS, Cysteinyl-tRNA synthetase (COG0215; EC 6.1.1.16): UM93_RS04300 (WP_045073891.1, 434 aa), UM93_RS15995 (WP_045076480.1, 501 aa)
  tRNA(Cys) + L-cysteine + ATP = L-cysteinyl-tRNA(Cys) + AMP + diphosphate
- GatA, Asp-tRNAAsn/Glu-tRNAGln amidotransferase A subunit or related amidase (COG0154; EC 6.3.5.7): UM93_RS05185 (WP_045074136.1, 483 aa), UM93_RS08165 (WP_045074912.1, 520 aa)
  L-glutamyl-tRNA(Gln) + L-glutamine + ATP + H2O = L-glutaminyl-tRNA(Gln) + L-glutamate + ADP + phosphate + H(+)
- GatB, Asp-tRNAAsn/Glu-tRNAGln amidotransferase B subunit (COG0064): UM93_RS08160 (WP_199921821.1, 501 aa)
- GatC, Asp-tRNAAsn/Glu-tRNAGln amidotransferase C subunit (COG0721): UM93_RS08170 (WP_045074913.1, 98 aa)
- GRS1, Glycyl-tRNA synthetase (COG0423; EC 6.1.1.14): UM93_RS01020 (WP_045073129.1, 462 aa)
  tRNA(Gly) + glycine + ATP = glycyl-tRNA(Gly) + AMP + diphosphate
- HisS, Histidyl-tRNA synthetase (COG0124; EC 6.1.1.21): UM93_RS04580 (WP_045073959.1, 449 aa)
  tRNA(His) + L-histidine + ATP = L-histidyl-tRNA(His) + AMP + diphosphate + H(+)
- IleS, Isoleucyl-tRNA synthetase (COG0060; EC 6.1.1.5): UM93_RS05715 (WP_045074275.1, 1135 aa)
  tRNA(Ile) + L-isoleucine + ATP = L-isoleucyl-tRNA(Ile) + AMP + diphosphate
- LeuS, Leucyl-tRNA synthetase (COG0495; EC 6.1.1.4): UM93_RS04820 (WP_045074019.1, 835 aa)
  tRNA(Leu) + L-leucine + ATP = L-leucyl-tRNA(Leu) + AMP + diphosphate
- LysU, Lysyl-tRNA synthetase (class II) (COG1190; EC 6.1.1.6): UM93_RS14250 (WP_082057294.1, 486 aa)
  tRNA(Lys) + L-lysine + ATP = L-lysyl-tRNA(Lys) + AMP + diphosphate
- MetG, Methionyl-tRNA synthetase (COG0143; EC 6.1.1.10): UM93_RS06505 (WP_045074493.1, 521 aa)
  tRNA(Met) + L-methionine + ATP = L-methionyl-tRNA(Met) + AMP + diphosphate
- PheS, Phenylalanyl-tRNA synthetase alpha subunit (COG0016; EC 6.1.1.20): UM93_RS02010 (WP_045073344.1, 355 aa), UM93_RS11230 (WP_045075628.1, 378 aa)
  tRNA(Phe) + L-phenylalanine + ATP = L-phenylalanyl-tRNA(Phe) + AMP + diphosphate + H(+)
- PheT, Phenylalanyl-tRNA synthetase beta subunit (COG0072; EC 6.1.1.20): UM93_RS02015 (WP_045073346.1, 836 aa)
  tRNA(Phe) + L-phenylalanine + ATP = L-phenylalanyl-tRNA(Phe) + AMP + diphosphate + H(+)
- ProS, Prolyl-tRNA synthetase (COG0442; EC 6.1.1.15): UM93_RS01485 (WP_045073228.1, 601 aa), UM93_RS06700 (WP_045074541.1, 474 aa)
  tRNA(Pro) + L-proline + ATP = L-prolyl-tRNA(Pro) + AMP + diphosphate
- SerS, Seryl-tRNA synthetase (COG0172; EC 6.1.1.11): UM93_RS14135 (WP_045076181.1, 426 aa), UM93_RS15695 (WP_045076437.1, 306 aa)
  (1) tRNA(Ser) + L-serine + ATP = L-seryl-tRNA(Ser) + AMP + diphosphate + H(+). (2) tRNA(Sec) + L-serine + ATP = L-seryl-tRNA(Sec) + AMP + diphosphate + H(+)
- TrpS, Tryptophanyl-tRNA synthetase (COG0180; EC 6.1.1.2): UM93_RS00235 (WP_045072939.1, 344 aa), UM93_RS05680 (WP_045074268.1, 346 aa)
  tRNA(Trp) + L-tryptophan + ATP = L-tryptophyl-tRNA(Trp) + AMP + diphosphate + H(+)
- TyrS, Tyrosyl-tRNA synthetase (COG0162; EC 6.1.1.1): UM93_RS02190 (WP_045076722.1, 436 aa)
  tRNA(Tyr) + L-tyrosine + ATP = L-tyrosyl-tRNA(Tyr) + AMP + diphosphate + H(+)
- ThrS, Threonyl-tRNA synthetase (COG0441; EC 6.1.1.3): UM93_RS04475 (WP_045073929.1, 669 aa), UM93_RS07050 (WP_045074630.1, 406 aa)
  tRNA(Thr) + L-threonine + ATP = L-threonyl-tRNA(Thr) + AMP + diphosphate + H(+)
- ValS, Valyl-tRNA synthetase (COG0525; EC 6.1.1.9): UM93_RS05735 (WP_045074281.1, 872 aa)
  tRNA(Val) + L-valine + ATP = L-valyl-tRNA(Val) + AMP + diphosphate
Not found in this genome: AsnS (COG0017), GlyS (COG0751), GlyQ (COG0752), LysS (COG1384), SepRS (COG2024)
